Carbohydrate-active enzymes of one genome, by CAZy family (locus or protein name [GenBank protein]).
Glycoside Hydrolases (GH) in 155 proteins; GlycosylTransferases (GT) in 77 proteins; Polysaccharide Lyases (PL) in 1 proteins; Carbohydrate Esterases (CE) in 15 proteins; Carbohydrate-Binding Modules (CBM) in 56 proteins

GH1
  H1230_23245 (AscB) [ULO10512.1]
GH2
  H1230_21360 [ULO05607.1]
  H1230_28455 [ULO06848.1]
  H1230_27995 [ULO06780.1]
  H1230_14170 [ULO09810.1]
  H1230_24600 [ULO06188.1]
  H1230_09835 [ULO09033.1]
  H1230_21005 [ULO05544.1]
  H1230_05995 [ULO08362.1]
  H1230_17800 [ULO04983.1]
  H1230_17590 [ULO04944.1]
GH3
  H1230_00310 [ULO07390.1]
  H1230_24510 [ULO06170.1]
  H1230_17485 [ULO04925.1]
  H1230_26665 (fragment) [ULO10559.1]
  H1230_09885 (BglX) [ULO09043.1]
  H1230_28265 [ULO06812.1]
  H1230_18215 (NagZ) [ULO10414.1]
GH3+CBM6
  H1230_24605 [ULO06189.1]
GH4
  H1230_00255 [ULO07381.1]
  H1230_23350 [ULO05958.1]
  H1230_16100 [ULO04693.1]
GH5+CBM3
  H1230_29180 [ULO06974.1]
GH5+CBM46
  H1230_28475 [ULO06851.1]
GH8
  H1230_19435 [ULO05274.1]
GH9
  H1230_21125 [ULO05565.1]
GH10
  H1230_19390 [ULO10437.1]
GH13
  H1230_15080 [ULO09971.1]
  H1230_09600 (GtfA) [ULO08994.1]
  H1230_07265 [ULO08594.1]
  H1230_05930 (GtfA) [ULO08350.1]
  H1230_02760 [ULO07802.1]
  H1230_23405 [ULO05968.1]
GH13+CBM25+CBM25+CBM20
  H1230_06025 [ULO08367.1]
GH16
  H1230_08280 [ULO10250.1]
  H1230_08285 [ULO08767.1]
GH18
  H1230_05530 [ULO08295.1]
  H1230_22410 [ULO05791.1]
GH20
  H1230_28620 [ULO06877.1]
  H1230_22525 (fragment) [ULO05807.1]
  H1230_27525 [ULO06699.1]
  H1230_13995 [ULO09781.1]
GH23
  H1230_08735 [ULO08846.1]
  H1230_22720 [ULO05845.1]
GH24
  H1230_13450 [ULO09686.1]
GH26
  H1230_27425 [ULO06681.1]
GH27
  H1230_17225 [ULO04883.1]
  H1230_19340 [ULO05257.1]
  H1230_24300 [ULO10526.1]
GH28
  H1230_14740 [ULO09907.1]
GH29
  H1230_19290 [ULO05248.1]
GH30
  H1230_30695 [ULO07246.1]
  H1230_21340 [ULO05603.1]
  H1230_24495 [ULO06167.1]
  H1230_05915 [ULO10220.1]
  H1230_30400 [ULO07191.1]
GH31
  H1230_27955 (YicI) [ULO06772.1]
  H1230_09745 [ULO09019.1]
  H1230_29775 [ULO07081.1]
GH32
  H1230_22360 [ULO05782.1]
  H1230_12290 [ULO09480.1]
  H1230_22355 [ULO05781.1]
GH35
  H1230_14150 [ULO09807.1]
  H1230_28425 [ULO06842.1]
  H1230_14115 [ULO09800.1]
GH36
  H1230_27095 [ULO06619.1]
  H1230_23045 [ULO05908.1]
  H1230_27990 [ULO06779.1]
  H1230_20870 [ULO05520.1]
GH38
  H1230_28245 [ULO06808.1]
  H1230_28260 [ULO06811.1]
  H1230_17480 [ULO04924.1]
GH39
  H1230_26690 [ULO06550.1]
GH42
  H1230_27890 [ULO06762.1]
  H1230_27905 [ULO06765.1]
  H1230_14210 [ULO10350.1]
  H1230_19295 [ULO05249.1]
  H1230_18245 [ULO05061.1]
  H1230_24465 [ULO06162.1]
GH43
  H1230_24310 [ULO06134.1]
  H1230_24295 [ULO06132.1]
  H1230_19495 [ULO10438.1]
  H1230_19430 [ULO05273.1]
  H1230_09790 [ULO09028.1]
  H1230_19370 [ULO05262.1]
GH43+CBM32
  H1230_26520 [ULO10555.1]
GH43+CBM6
  H1230_19385 [ULO05265.1]
GH43+CBM91
  H1230_14750 [ULO09909.1]
  H1230_19380 [ULO05264.1]
  H1230_17300 [ULO04895.1]
  H1230_17320 [ULO04899.1]
  H1230_09815 [ULO09031.1]
GH51
  H1230_24170 [ULO06109.1]
  H1230_24305 [ULO06133.1]
  H1230_24330 [ULO06138.1]
GH52
  H1230_14400 [ULO09848.1]
GH53
  H1230_11015 [ULO09250.1]
GH53+CBM61+CBM61
  H1230_07275 [ULO08596.1]
GH65
  H1230_23400 [ULO05967.1]
  H1230_02600 (PgmB) [ULO07777.1]
  H1230_10215 [ULO09103.1]
  H1230_10210 [ULO09102.1]
GH67
  H1230_14675 [ULO09896.1]
GH68
  H1230_12280 [ULO09479.1]
GH73
  H1230_18915 [ULO05181.1]
GH74+CBM3
  H1230_20895 [ULO05525.1]
GH78
  H1230_24570 [ULO06182.1]
  H1230_21350 [ULO05605.1]
GH85
  H1230_17505 [ULO04929.1]
GH87
  H1230_26325 [ULO06491.1]
GH88
  H1230_14735 [ULO09906.1]
  H1230_10955 [ULO09240.1]
GH93+CBM66
  H1230_09840 [ULO09034.1]
GH94
  H1230_28710 [ULO10593.1]
  H1230_08260 [ULO10249.1]
  H1230_20710 [ULO05490.1]
  H1230_23555 [ULO05995.1]
  H1230_19135 [ULO05221.1]
  H1230_00385 [ULO07404.1]
GH95
  H1230_24240 [ULO06122.1]
  H1230_19425 [ULO05272.1]
  H1230_05280 [ULO08246.1]
GH105
  H1230_20040 [ULO05376.1]
GH113
  H1230_24055 [ULO06089.1]
GH120
  H1230_17200 [ULO04878.1]
GH125
  H1230_28255 [ULO06810.1]
  H1230_17475 [ULO04923.1]
GH126
  H1230_02430 [ULO10171.1]
GH127
  H1230_20715 [ULO05491.1]
GH130
  H1230_24065 [ULO06091.1]
  H1230_24025 [ULO06083.1]
  H1230_05990 [ULO08361.1]
GH136+CBM66
  H1230_22080 [ULO05735.1]
GH146
  H1230_24285 (fragment) [ULO06130.1]
  H1230_14355 [ULO10355.1]
  H1230_24270 [ULO06127.1]
GH151
  H1230_12885 (fragment) [ULO09582.1]
GH154
  H1230_10960 [ULO09241.1]
GH161
  H1230_30395 [ULO10619.1]
GHnc
  H1230_16725 (fragment) [ULO04795.1]
GT2
  H1230_27460 [ULO06687.1]
  H1230_25650 [ULO06365.1]
  H1230_00165 [ULO07363.1]
  H1230_06485 (fragment) [ULO08453.1]
  H1230_27485 [ULO06691.1]
  H1230_06495 (fragment) [ULO08455.1]
  H1230_23010 [ULO05901.1]
  H1230_04095 [ULO08049.1]
  H1230_24720 [ULO06211.1]
  H1230_00170 [ULO07364.1]
  H1230_11695 [ULO09374.1]
  H1230_03835 [ULO08001.1]
  H1230_14645 [ULO09890.1]
  H1230_00050 [ULO07344.1]
  H1230_02445 [ULO10172.1]
  H1230_03270 [ULO07893.1]
  H1230_25895 [ULO06411.1]
  H1230_25775 [ULO06388.1]
  H1230_06480 [ULO08452.1]
  H1230_23000 [ULO05899.1]
  H1230_12235 [ULO09471.1]
  H1230_06490 (fragment) [ULO08454.1]
  H1230_04090 [ULO08048.1]
  H1230_00185 [ULO07367.1]
  H1230_06600 [ULO08474.1]
  H1230_29350 [ULO07004.1]
  H1230_22665 [ULO05835.1]
  H1230_29025 [ULO06946.1]
GT4
  H1230_06575 [ULO08469.1]
  H1230_25770 [ULO06387.1]
  H1230_23005 [ULO05900.1]
  H1230_03995 [ULO08031.1]
  H1230_24670 [ULO06201.1]
  H1230_24680 [ULO06203.1]
  H1230_27455 [ULO06686.1]
  H1230_04030 [ULO08038.1]
  H1230_31095 [ULO07314.1]
  H1230_07360 [ULO08608.1]
  H1230_11520 (BshA) [ULO09341.1]
  H1230_07525 [ULO08638.1]
  H1230_27445 [ULO06684.1]
  H1230_17235 [ULO04885.1]
  H1230_31000 [ULO07296.1]
  H1230_04050 [ULO08042.1]
  H1230_07725 [ULO08672.1]
  H1230_21790 [ULO05683.1]
  H1230_23015 [ULO05902.1]
  H1230_22565 [ULO05815.1]
  H1230_27450 [ULO06685.1]
GT4+GT4
  H1230_04035 [ULO08039.1]
GT5
  H1230_15510 (GlgA) [ULO10047.1]
GT8
  H1230_02030 [ULO07681.1]
GT14
  H1230_15610 [ULO10066.1]
GT26
  H1230_27475 [ULO06689.1]
  H1230_03480 (fragment) [ULO10194.1]
  H1230_19990 [ULO05369.1]
GT28
  H1230_16115 [ULO04696.1]
  H1230_25660 [ULO06367.1]
  H1230_08910 (MurG) [ULO08878.1]
  H1230_12355 [ULO09491.1]
  H1230_27285 [ULO06655.1]
GT35
  H1230_29315 [ULO06998.1]
  H1230_28125 (GlgP) [ULO06803.1]
GT51
  H1230_00825 [ULO07468.1]
  H1230_15150 [ULO09984.1]
  H1230_20370 [ULO05433.1]
GT108
  H1230_31085 [ULO07313.1]
  H1230_05985 [ULO08360.1]
GT119
  H1230_08905 (SpovE) [ULO08877.1]
  H1230_20320 (FtsW) [ULO05423.1]
  H1230_03310 [ULO07899.1]
  H1230_03315 [ULO07900.1]
GT121
  H1230_27480 [ULO06690.1]
  H1230_27470 [ULO10573.1]
GTnc
  H1230_16160 [ULO04703.1]
  H1230_07730 [ULO08673.1]
PL33
  H1230_10950 [ULO09239.1]
CE2
  H1230_00370 [ULO07401.1]
CE4
  H1230_15550 [ULO10055.1]
  H1230_12365 [ULO09493.1]
  H1230_29065 [ULO06954.1]
  H1230_27675 [ULO06724.1]
  H1230_13805 [ULO09750.1]
  H1230_11225 [ULO09287.1]
  H1230_27340 [ULO06666.1]
  H1230_24000 [ULO06078.1]
  H1230_04535 (PdaB) [ULO08130.1]
CE7
  H1230_24020 [ULO06082.1]
CE9
  H1230_06610 (NagA) [ULO08476.1]
  H1230_14010 [ULO09784.1]
CE12
  H1230_20045 [ULO05377.1]
CE14
  H1230_11515 (Bshb1) [ULO09340.1]
CBM32
  H1230_27420 [ULO10572.1]
  H1230_28690 [ULO06889.1]
CBM32+CBM35+CBM32+GH87
  H1230_20950 [ULO05533.1]
  H1230_17805 [ULO04984.1]
CBM32+GH92+CBM6+CBM6+CBM6
  H1230_28680 [ULO06887.1]
CBM34+GH13
  H1230_15515 [ULO10048.1]
  H1230_06035 [ULO08368.1]
  H1230_23380 [ULO05963.1]
CBM35
  H1230_17790 [ULO04981.1]
CBM35+CBM26+GH13
  H1230_24140 [ULO06103.1]
CBM41+CBM41+CBM48+GH13+CBM41+CBM48+GH13
  H1230_23385 [ULO05964.1]
CBM48+GH13
  H1230_30975 (PulA) [ULO07292.1]
  H1230_15505 (GlgB) [ULO10046.1]
CBM48+GH13+CBM41
  H1230_23900 (PulA) [ULO06059.1]
CBM50
  H1230_01530 [ULO07591.1]
  H1230_15240 [ULO10001.1]
  H1230_07670 [ULO08663.1]
  H1230_15545 [ULO10054.1]
  H1230_04685 [ULO08141.1]
CBM50+CBM50
  H1230_22120 [ULO10492.1]
  H1230_07860 [ULO08698.1]
CBM54
  H1230_01625 [ULO07609.1]
  H1230_23495 [ULO05984.1]
CBM54+GH16+CBM4+CBM4+CBM6+CBM4+CBM4
  H1230_08240 [ULO08761.1]
CBM54+GH26+CBM27+CBM23
  H1230_05720 [ULO08313.1]
CBM56
  H1230_11905 (fragment) [ULO09412.1]
CBM61+CBM16+GH53
  H1230_14110 [ULO09799.1]
CBM61+GH53+CBM61
  H1230_01915 [ULO07661.1]
CBMnc+GT39
  H1230_29030 [ULO06947.1]

The entry described above is Paenibacillus sp. 19GGS1-52.